L-threonine biosynthesis in Mangrovibacillus cuniculi

Class: Amino-acid biosynthesis. Proteins placed by automatic annotation (unreviewed entries).

Sub-pathway: L-threonine from L-aspartate
Step 1 of 5: aspartate kinase (EC 2.7.2.4). Genes: G8O30_09360 (A0A7S8CBZ2)
  L-aspartate + ATP = 4-phospho-L-aspartate + ADP [RHEA:23776]
Step 2 of 5: aspartate-semialdehyde dehydrogenase (EC 1.2.1.11). Genes: asd (G8O30_05150, A0A7S8CAI0)
  L-aspartate 4-semialdehyde + phosphate + NADP(+) = 4-phospho-L-aspartate + NADPH + H(+) [RHEA:24284]
Step 3 of 5: homoserine dehydrogenase (EC 1.1.1.3). Genes: G8O30_11240 (A0A7S8CCK4)
  L-homoserine + NADP(+) = L-aspartate 4-semialdehyde + NADPH + H(+) [RHEA:15761]
Step 4 of 5: homoserine kinase (EC 2.7.1.39). Genes: thrB (G8O30_05310, A0A7S8CAV2)
  L-homoserine + ATP = O-phospho-L-homoserine + ADP + H(+) [RHEA:13985]
Step 5 of 5: threonine synthase (EC 4.2.3.1). Genes: G8O30_05305 (A0A7S8CAL9)
  O-phospho-L-homoserine + H2O = L-threonine + phosphate [RHEA:10840]
